Organism: Nocardioides kongjuensis. Proteins placed by automatic annotation (unreviewed entries).

Sub-pathway: phenylpyruvate from prephenate
Step 1 of 1: prephenate dehydratase (EC 4.2.1.51). Genes: BJ958_003659 (A0A852RAZ8)
  prephenate + H(+) = 3-phenylpyruvate + CO2 + H2O [RHEA:21648]

Pathway: L-phenylalanine biosynthesis (amino-acid biosynthesis) in Nocardioides kongjuensis.
